Organism: Oryza sativa Kitaake
Source: MapMan bin assignment (PLAZA 5.0)

Genes assigned to this bin (1):
- OsKitaake02g032700

MapMan bin: Secondary metabolism > terpenoids > cycloartenol biosynthesis > cycloartenol synthase
Identifier: 9.1.5.3
Parent bin: Secondary metabolism > terpenoids > cycloartenol biosynthesis
